# Methane metabolism - Borrelia chilensis
KEGG pathway bchi00680
Organism: Borrelia chilensis (Prokaryotes > Bacteria > Spirochaetota > Borreliella)
Derived from the reference map by orthology, which does not show that the pathway is active here.
Class: Metabolism > Energy metabolism

Formaldehyde assimilation, ribulose monophosphate pathway (module M00345, partly present):
1. D-Ribulose 5-phosphate + Formaldehyde => D-arabino-Hex-3-ulose 6-phosphate. Reaction R05338. No gene is listed for this step.
2. D-arabino-Hex-3-ulose 6-phosphate => D-Fructose 6-phosphate. Reaction R05339. No gene is listed for this step.
3. D-Fructose 6-phosphate => D-Fructose 1,6-bisphosphate. ATP + D-Fructose 6-phosphate <=> ADP + D-Fructose 1,6-bisphosphate (R00756, EC 2.7.1.11). Catalysed by 6-phosphofructokinase 1: OY14_03640.
4. D-Fructose 1,6-bisphosphate <=> D-Glyceraldehyde 3-phosphate. D-Fructose 1,6-bisphosphate <=> Glycerone phosphate + D-Glyceraldehyde 3-phosphate (R01068, EC 4.1.2.13). Catalysed by fructose-bisphosphate aldolase, class II: OY14_02200.

Further reactions:
Glycine => L-Serine. 5,10-Methylenetetrahydrofolate + Glycine + H2O <=> Tetrahydrofolate + L-Serine (R00945, EC 2.1.2.1). Catalysed by glycine hydroxymethyltransferase: glyA (OY14_02980).
2-Phospho-D-glycerate <=> Phosphoenolpyruvate. 2-Phospho-D-glycerate <=> Phosphoenolpyruvate + H2O (R00658, EC 4.2.1.11). Catalysed by enolase 1/2/3: eno (OY14_01655).
Acetate <=> Acetyl phosphate. ATP + Acetate <=> ADP + Acetyl phosphate (R00315, EC 2.7.2.1). Catalysed by acetate kinase: OY14_03105.
Acetyl phosphate <=> Acetyl-CoA. Acetyl-CoA + Orthophosphate <=> CoA + Acetyl phosphate (R00230, EC 2.3.1.8). Catalysed by phosphate acetyltransferase: OY14_02920.
L-Serine => 5,10-Methylenetetrahydromethanopterin. L-Serine + 5,6,7,8-Tetrahydromethanopterin <=> 5,10-Methylenetetrahydromethanopterin + Glycine + H2O (R09099, EC 2.1.2.1). Catalysed by glycine hydroxymethyltransferase: glyA.
2-Phospho-D-glycerate <=> 3-Phospho-D-glycerate (R01518, EC 5.4.2.11). Catalysed by 2,3-bisphosphoglycerate-dependent phosphoglycerate mutase: gpmA (OY14_03295).
